# Isoflavonoid biosynthesis - Arachis ipaensis
KEGG pathway aip00943
Organism: Arachis ipaensis (Eukaryotes > Plants > Eudicots > Pea family)
Genes are placed on KEGG's reference pathway by orthology. The organism may not use every step.
Class: Metabolism > Biosynthesis of other secondary metabolites

[Pterocarpan biosynthesis, daidzein => medicarpin (module M00942, complete in this genome)]
(1) Daidzein => Formononetin. Daidzein + S-Adenosyl-L-methionine <=> Formononetin + S-Adenosyl-L-homocysteine (R06564, EC 2.1.1.46, 2.1.1.212). Catalysed by 2,7,4'-trihydroxyisoflavanone 4'-O-methyltransferase / isoflavone 4'-O-methyltransferase: 107631191.
(2) Formononetin => 2'-Hydroxyformononetin. Formononetin + [Reduced NADPH---hemoprotein reductase] + Oxygen <=> 2'-Hydroxyformononetin + [Oxidized NADPH---hemoprotein reductase] + H2O (R06560, EC 1.14.14.89, 1.14.14.90). Catalysed by isoflavone/4'-methoxyisoflavone 2'-hydroxylase: 107632124, 107642734, 107642737, 107639093, 107627314, 107642736, 107638257.
(3) 2'-Hydroxyformononetin => (-)-Vestitone. 2'-Hydroxyformononetin + NADPH + H+ <=> (-)-Vestitone + NADP+ (R06562, EC 1.3.1.45). Catalysed by 2'-hydroxyisoflavone reductase: 107642895.
(4) (-)-Vestitone => 7,2'-Dihydroxy-4'-methoxy-isoflavanol. (-)-Vestitone + NADPH + H+ <=> 7,2'-Dihydroxy-4'-methoxy-isoflavanol + NADP+ (R07737, EC 1.1.1.348). Catalysed by vestitone reductase: 107624299, 107638006.
(5) 7,2'-Dihydroxy-4'-methoxy-isoflavanol => Medicarpin. 7,2'-Dihydroxy-4'-methoxy-isoflavanol <=> Medicarpin + H2O (R07738, EC 4.2.1.139). Catalysed by pterocarpan synthase: 107645384.

[Isoflavone biosynthesis, liquiritigenin/naringenin => daidzein/genistein (module M00941, complete in this genome)]
(1) Liquiritigenin => 2,7,4'-Trihydroxyisoflavanone. Liquiritigenin + Oxygen + [Reduced NADPH---hemoprotein reductase] <=> 2,7,4'-Trihydroxyisoflavanone + H2O + [Oxidized NADPH---hemoprotein reductase] (R07777, EC 1.14.14.87). Catalysed by 2-hydroxyisoflavanone synthase: 107631190.
(2) 2,7,4'-Trihydroxyisoflavanone => Daidzein. 2,7,4'-Trihydroxyisoflavanone <=> Daidzein + H2O (R07317, EC 4.2.1.105). Catalysed by 2-hydroxyisoflavanone dehydratase: 107617879.
(3) New starting compound: Naringenin => 2-Hydroxy-2,3-dihydrogenistein. Naringenin + Oxygen + [Reduced NADPH---hemoprotein reductase] <=> 2-Hydroxy-2,3-dihydrogenistein + H2O + [Oxidized NADPH---hemoprotein reductase] (R07778, EC 1.14.14.87). Catalysed by 2-hydroxyisoflavanone synthase: 107631190.
(4) 2-Hydroxy-2,3-dihydrogenistein => Genistein. 2-Hydroxy-2,3-dihydrogenistein <=> Genistein + H2O (R06793, EC 4.2.1.105). Catalysed by 2-hydroxyisoflavanone dehydratase: 107617879.

[Further reactions]
  Daidzein => 2'-Hydroxydaidzein. Daidzein + [Reduced NADPH---hemoprotein reductase] + Oxygen <=> 2'-Hydroxydaidzein + [Oxidized NADPH---hemoprotein reductase] + H2O (R06606, EC 1.14.14.90). Catalysed by isoflavone/4'-methoxyisoflavone 2'-hydroxylase: 107632124, 107642734, 107642737, 107639093, 107627314, 107642736, 107638257.
  Daidzein => Isoformononetin. Daidzein + S-Adenosyl-L-methionine <=> Isoformononetin + S-Adenosyl-L-homocysteine (R07724, EC 2.1.1.150). Catalysed by isoflavone-7-O-methyltransferase: 107638166, 107635490, 107638164, 107635412, 107635414, 107635489, 107635608, 107635609, 107612696, 107638167, 107638188, 107644738.
  Formononetin => Calycosin. Formononetin + [Reduced NADPH---hemoprotein reductase] + Oxygen <=> Calycosin + [Oxidized NADPH---hemoprotein reductase] + H2O (R03006, EC 1.14.14.88). Catalysed by isoflavone 3'-hydroxylase: 107631471, 107639094, 107634717.
  Pseudobaptigenin => 2',7-Dihydroxy-4',5'-methylenedioxyisoflavone. Pseudobaptigenin + [Reduced NADPH---hemoprotein reductase] + Oxygen <=> 2',7-Dihydroxy-4',5'-methylenedioxyisoflavone + [Oxidized NADPH---hemoprotein reductase] + H2O (R07746, EC 1.14.14.90). Catalysed by isoflavone/4'-methoxyisoflavone 2'-hydroxylase: 107632124, 107642734, 107642737, 107639093, 107627314, 107642736, 107638257.
  2',7-Dihydroxy-4',5'-methylenedioxyisoflavone => (+)-Sophorol. 2',7-Dihydroxy-4',5'-methylenedioxyisoflavone + NADPH + H+ <=> (+)-Sophorol + NADP+ (R07747, EC 1.3.1.45). Catalysed by 2'-hydroxyisoflavone reductase: 107642895.
  2',7-Dihydroxy-4',5'-methylenedioxyisoflavone => (-)-Sophorol. 2',7-Dihydroxy-4',5'-methylenedioxyisoflavone + NADPH + H+ <=> (-)-Sophorol + NADP+ (R07751, EC 1.3.1.45). Catalysed by 2'-hydroxyisoflavone reductase: 107642895.
  Liquiritigenin => 6,7,4'-Trihydroxyflavanone. Liquiritigenin + NADPH + H+ + Oxygen <=> 6,7,4'-Trihydroxyflavanone + NADP+ + H2O (R07711, EC 1.14.13.-). Catalysed by flavonoid 6-hydroxylase: 107618623.
  6,7,4'-Trihydroxyflavanone => 2,6,7,4'-Tetrahydroxyisoflavanone. 6,7,4'-Trihydroxyflavanone + Oxygen + [Reduced NADPH---hemoprotein reductase] <=> 2,6,7,4'-Tetrahydroxyisoflavanone + H2O + [Oxidized NADPH---hemoprotein reductase] (R07715, EC 1.14.14.87). Catalysed by 2-hydroxyisoflavanone synthase: 107631190.
  Liquiritigenin => 7,4'-Dihydroxyflavone. Liquiritigenin + [Reduced NADPH---hemoprotein reductase] + Oxygen <=> 7,4'-Dihydroxyflavone + [Oxidized NADPH---hemoprotein reductase] + 2 H2O (R12277, EC 1.14.19.76). Catalysed by flavone synthase II: 107634112.
  2,7,4'-Trihydroxyisoflavanone => 2,7-Dihydroxy-4'-methoxyisoflavanone. S-Adenosyl-L-methionine + 2,7,4'-Trihydroxyisoflavanone <=> S-Adenosyl-L-homocysteine + 2,7-Dihydroxy-4'-methoxyisoflavanone (R07722, EC 2.1.1.212). Catalysed by 2,7,4'-trihydroxyisoflavanone 4'-O-methyltransferase / isoflavone 4'-O-methyltransferase: 107631191.
  2,7-Dihydroxy-4'-methoxyisoflavanone => Formononetin. 2,7-Dihydroxy-4'-methoxyisoflavanone <=> Formononetin + H2O (R07723, EC 4.2.1.105). Catalysed by 2-hydroxyisoflavanone dehydratase: 107617879.
  Naringenin => Apigenin. Naringenin + [Reduced NADPH---hemoprotein reductase] + Oxygen <=> Apigenin + [Oxidized NADPH---hemoprotein reductase] + 2 H2O (R12278, EC 1.14.19.76). Catalysed by flavone synthase II: 107634112.
  Genistein => Biochanin A. S-Adenosyl-L-methionine + Genistein <=> S-Adenosyl-L-homocysteine + Biochanin A (R02931, EC 2.1.1.46, 2.1.1.212). Catalysed by 2,7,4'-trihydroxyisoflavanone 4'-O-methyltransferase / isoflavone 4'-O-methyltransferase: 107631191.
  Biochanin A => 2'-Hydroxybiochanin A. Biochanin A + [Reduced NADPH---hemoprotein reductase] + Oxygen <=> 2'-Hydroxybiochanin A + [Oxidized NADPH---hemoprotein reductase] + H2O (R06561, EC 1.14.14.90). Catalysed by isoflavone/4'-methoxyisoflavone 2'-hydroxylase: 107632124, 107642734, 107642737, 107639093, 107627314, 107642736, 107638257.
  Biochanin A => Pratensein. Biochanin A + [Reduced NADPH---hemoprotein reductase] + Oxygen <=> Pratensein + [Oxidized NADPH---hemoprotein reductase] + H2O (R07776, EC 1.14.14.88). Catalysed by isoflavone 3'-hydroxylase: 107631471, 107639094, 107634717.
  Genistein => 2'-Hydroxygenistein. Genistein + [Reduced NADPH---hemoprotein reductase] + Oxygen <=> 2'-Hydroxygenistein + [Oxidized NADPH---hemoprotein reductase] + H2O (R06607, EC 1.14.14.90). Catalysed by isoflavone/4'-methoxyisoflavone 2'-hydroxylase: 107632124, 107642734, 107642737, 107639093, 107627314, 107642736, 107638257.
  Genistein => Prunetin. Genistein + S-Adenosyl-L-methionine <=> Prunetin + S-Adenosyl-L-homocysteine (R06794, EC 2.1.1.150). Catalysed by isoflavone-7-O-methyltransferase: 107638166, 107635490, 107638164, 107635412, 107635414, 107635489, 107635608, 107635609, 107612696, 107638167, 107638188, 107644738.

[Modules complete in this genome]
  Isoflavone biosynthesis, liquiritigenin/naringenin => daidzein/genistein (M00941)
  Pterocarpan biosynthesis, daidzein => medicarpin (M00942)
